A KEGG organism pathway
Organism: Durio zibethinus (durian) (Eukaryotes > Plants > Eudicots > Mallow family)
Projected from a reference pathway through KEGG orthologs, so not all of it need apply to this organism.

Genes:
111285526: ATPase ASNA1 homolog 2-like [K01551; EC 7.3.2.7, 7.3.-.-]
111295485: ATPase ASNA1 homolog [K01551; EC 7.3.2.7, 7.3.-.-]
111304663: ATPase GET3-like isoform X1 [K01551; EC 7.3.2.7, 7.3.-.-]
111313820: ATPase ASNA1 homolog [K01551; EC 7.3.2.7, 7.3.-.-]
AGY1 (111304932): protein translocase subunit SECA1, chloroplastic [K03070; EC 7.4.2.8]
SECA2 (111312262): protein translocase subunit SECA2, chloroplastic isoform X1 [K03070; EC 7.4.2.8]
111285369: chloroplast processing peptidase-like [K03100; EC 3.4.21.89]
111298399: chloroplast processing peptidase-like isoform X1 [K03100; EC 3.4.21.89]
111301041: probable thylakoidal processing peptidase 2, chloroplastic [K03100; EC 3.4.21.89]
111288412: signal recognition particle subunit SRP14 [K03104]
111278810: signal recognition particle 54 kDa protein 2-like [K03106; EC 3.6.5.4]
111280886: signal recognition particle 54 kDa protein 2 [K03106; EC 3.6.5.4]
111294085: signal recognition particle 54 kDa protein, chloroplastic-like isoform X1 [K03106; EC 3.6.5.4]
111311704: signal recognition particle 54 kDa protein, chloroplastic-like [K03106; EC 3.6.5.4]
111289489: signal recognition particle subunit SRP68 [K03107]
CPFTSY (111304693): fused signal recognition particle receptor [K03110]
111278915: mitochondrial inner membrane protein OXA1-like isoform X1 [K03217]
111303623: inner membrane protein PPF-1, chloroplastic-like isoform X1 [K03217]
111289370: protein transport protein Sec61 subunit gamma-1 [K07342]
111313882: protein transport protein Sec61 subunit gamma-1 [K07342]
111315891: protein transport protein Sec61 subunit gamma [K07342]
111285429: protein transport protein Sec61 subunit beta-like [K09481]
111303874: protein transport protein Sec61 subunit beta-like [K09481]
111313763: protein transport protein Sec61 subunit beta [K09481]
111277316: luminal-binding protein 5-like [K09490; EC 5.6.1.10]
111279157: luminal-binding protein 5-like [K09490; EC 5.6.1.10]
111280306: luminal-binding protein 5-like isoform X1 [K09490; EC 5.6.1.10]
111289251: luminal-binding protein 5 [K09490; EC 5.6.1.10]
111307751: luminal-binding protein 5-like [K09490; EC 5.6.1.10]
111276578: mitochondrial inner membrane protease subunit 1 [K09647; EC 3.4.21.-]
111280296: mitochondrial inner membrane protease subunit 1-like isoform X1 [K09647; EC 3.4.21.-]
111286933: mitochondrial inner membrane protease subunit 1-like isoform X1 [K09647; EC 3.4.21.-]
111298876: mitochondrial inner membrane protease subunit 1-like [K09647; EC 3.4.21.-]
111295918: mitochondrial inner membrane protease subunit 2 [K09648; EC 3.4.21.-]
111311127: mitochondrial inner membrane protease subunit 2-like [K09648; EC 3.4.21.-]
111274948: protein transport protein Sec61 subunit alpha-like isoform X1 [K10956]
111302730: uncharacterized protein LOC111302730 [K12275]
111288162: probable signal peptidase complex subunit 1 isoform X1 [K12946; EC 3.4.-.-]
111317481: probable signal peptidase complex subunit 1 [K12946; EC 3.4.-.-]
111274444: signal peptidase complex catalytic subunit SEC11A [K13280; EC 3.4.21.89]
111278830: signal peptidase complex catalytic subunit SEC11A-like isoform X1 [K13280; EC 3.4.21.89]
111278834: signal peptidase complex catalytic subunit SEC11A-like [K13280; EC 3.4.21.89]
111299050: signal peptidase complex catalytic subunit SEC11C-like isoform X1 [K13280; EC 3.4.21.89]
111312302: small glutamine-rich tetratricopeptide repeat-containing protein-like [K16365]
111315632: small glutamine-rich tetratricopeptide repeat-containing protein-like isoform X1 [K16365]
111292783: uncharacterized protein LOC111292783 isoform X1 [K22384]

The pathway described above: Protein export - Durio zibethinus (durian)
KEGG pathway dzi03060
Class: Genetic Information Processing > Folding, sorting and degradation

The protein export is the active transport of proteins from the cytoplasm to the exterior of the cell, or to the periplasmic compartment in Gram-negative bacteria. The sec dependent pathway is the general protein export system that transports newly synthesized proteins into or across the cell membrane. The translocation channel is formed from a conserved trimeric membrane protein complex, called the Sec61/SecY complex. The twin-arginine translocation (Tat) pathway is another protein transport system that transports folded proteins in bacteria, archaea, and chloroplasts. Many Tat systems comprise three functionally different membrane proteins, TatA, TatB, and TatC, but TatA and TatE seem to have overlapping functions, with TatA having by far the more important role.
